RNA biosynthesis > transcriptional regulation > bZIP  transcription factor superfamily > transcription factor (HY5)
Lotus japonicus, MapMan bin assignment (PLAZA 5.0)

Identifier: 15.5.4.3
Parent bin: RNA biosynthesis > transcriptional regulation > bZIP  transcription factor superfamily

Genes assigned to this bin (2):
- Lj3g0018693
- Lj6g0022439
